Organism: Eucalyptus grandis
Source: MapMan bin assignment (PLAZA 5.0)

Genes assigned to this bin (1):
- LOC104421050 (uncharacterized LOC104421050)

MapMan bin: Protein translocation > mitochondrion > outer mitochondrion membrane SAM insertion system > component SAM/Tob55
Identifier: 23.2.2.1
Parent bin: Protein translocation > mitochondrion > outer mitochondrion membrane SAM insertion system
